Murein Recycling in Beggiatoa alba B18LD
Subsystem of EMBL GEMs Beggiatoa alba B18LD, a genome-scale metabolic model of Beggiatoa alba B18LD. It holds 24 reactions and 18 genes.
The model file names no subsystems; reactions are grouped by the subsystem or pathway that their identifiers have in BiGG, VMH, KEGG or MetaCyc, so a group may be only a fragment of its pathway.

- H2O + Two disacharide linked murein units, pentapeptide crosslinked tetrapeptide (A2pm->D-ala) (middle of chain) -> Two linked disacharide pentapeptide and tetrapeptide murein units (uncrosslinked, middle of chain) in the periplasm. Murein D,D-endopeptidase (murein5px4p) (periplasm), encoded by WP_081484158.1 or WP_081484185.1.
- H2O + Three disacharide linked murein units (tetrapeptide crosslinked tetrapeptide (A2pm->D-ala) & tetrapeptide corsslinked tetrapeptide (A2pm->D-ala)) (middle of chain) -> Three disacharide linked murein units (tetrapeptide crosslinked tetrapeptide (A2pm->D-ala), one uncrosslinked tetrapaptide) (middle of chain) in the periplasm. Murein D,D-endopeptidase (murein4px4px4p) (periplasm), encoded by WP_081484158.1 or WP_081484185.1.
- Three disacharide linked murein units (tetrapeptide crosslinked tetrapeptide (A2pm->D-ala), one uncrosslinked tetrapaptide) (middle of chain) -> N-Acetyl-D-glucosamine(anhydrous)N-Acetylmuramyl-tetrapeptide + Two disacharide linked murein units, tetrapeptide corsslinked tetrapeptide (A2pm->D-ala) (middle of chain) in the periplasm. Murein lytic transglycosylase (murein4px4p4p) (periplasm), encoded by WP_002683196.1 or WP_002684990.1 or WP_002685117.1 or WP_050978389.1 or WP_081484133.1.
- N-Acetyl-D-glucosamine(anhydrous)N-Acetylmuramyl-tetrapeptide + H2O -> L-alanine-D-glutamate-meso-2,6-diaminoheptanedioate-D-alanine + N-Acetyl-D-glucosamine(anhydrous)N-Acetylmuramic acid in the periplasm. N-Acetyl-D-glucosamine(anhydrous)N-Acetylmuramyl-tetrapeptide amidase (periplasm), encoded by WP_002683356.1.
- ATP [cytosol] + H2O [cytosol] + L-alanine-D-glutamate-meso-2,6-diaminoheptanedioate-D-alanine [periplasm] -> L-alanine-D-glutamate-meso-2,6-diaminoheptanedioate-D-alanine [cytosol] + ADP [cytosol] + H+ [cytosol] + Phosphate [cytosol]. Tetrapeptide (LalaDgluMdapDala) transport via ABC system (periplasm), no gene assigned.
- L-alanine-D-glutamate-meso-2,6-diaminoheptanedioate-D-alanine + ATP + UDP-N-acetylmuramate -> ADP + H+ + Phosphate + UDP-N-acetylmuramoyl-L-alanyl-D-gamma-glutamyl-meso-2,6-diaminopimelate-D-alanine in the cytosol. UDP-N-acetylmuramate:L-alanyl-gamma-D-glutamyl-meso-diaminopimelate-D-alanine ligase, encoded by WP_002685314.1.
- H2O + UDP-N-acetylmuramoyl-L-alanyl-D-gamma-glutamyl-meso-2,6-diaminopimelate-D-alanine -> D-Alanine + UDP-N-acetylmuramoyl-L-alanyl-D-gamma-glutamyl-meso-2,6-diaminopimelate in the cytosol. UDP-N-acetylmuramoyl-L-alanyl-D-gamma-glutamyl-meso-2,6-diaminopimelate-D-alanine L,D-carboxypeptidase, no gene assigned.
- N-Acetyl-D-glucosamine(anhydrous)N-Acetylmuramyl-tetrapeptide [periplasm] + H+ [periplasm] -> N-Acetyl-D-glucosamine(anhydrous)N-Acetylmuramyl-tetrapeptide [cytosol] + H+ [cytosol]. GlcNAc-anhMurNAc tetrapeptide transport in via proton symport (periplasm), no gene assigned.
- N-Acetyl-D-glucosamine(anhydrous)N-Acetylmuramyl-tetrapeptide + H2O -> L-alanine-D-glutamate-meso-2,6-diaminoheptanedioate-D-alanine + N-Acetyl-D-glucosamine(anhydrous)N-Acetylmuramic acid in the cytosol. N-Acetyl-D-glucosamine(anhydrous)N-Acetylmuramyl-tetrapeptide amidase, encoded by WP_002684389.1.
- N-Acetyl-D-glucosamine(anhydrous)N-Acetylmuramic acid + H2O -> N-Acetyl-D-glucosamine + 1,6-anhydrous-N-Acetylmuramate in the cytosol. N-Acetyl-D-glucosamine(anhydrous)N-Acetylmuramyl beta -1,4-N-acetylglucosaminidase, encoded by WP_002691388.1 or WP_002691394.1.
- N-Acetyl-D-glucosamine + ATP -> N-Acetyl-D-glucosamine 6-phosphate + ADP + H+ in the cytosol. N-acetylglucosamine kinase (EC 2.7.1.59), no gene assigned.
- 1,6-anhydrous-N-Acetylmuramate + ATP + H2O -> N-acetylmuramate 6-phosphate + ADP + H+ in the cytosol. 1,6-anhydrous-N-Acetylmuramate kinase, encoded by WP_002691466.1.
- N-Acetyl-D-glucosamine(anhydrous)N-Acetylmuramyl-tetrapeptide + H2O -> N-Acetyl-D-glucosamine + 1,6-anhydrous-N-Acetylmuramyl-tetrapeptide in the cytosol. N-Acetyl-D-glucosamine(anhydrous)N-Acetylmuramyl-tetrapeptide beta -1,4-N-acetylglucosaminidase, encoded by WP_002691388.1 or WP_002691394.1.
- 1,6-anhydrous-N-Acetylmuramyl-tetrapeptide + H2O -> L-alanine-D-glutamate-meso-2,6-diaminoheptanedioate-D-alanine + 1,6-anhydrous-N-Acetylmuramate in the cytosol. Anhydrous-N-Acetylmuramyl-tetrapeptide amidase, encoded by WP_002684389.1.
- H2O + Two disacharide linked murein units, tetrapeptide corsslinked tetrapeptide (A2pm->D-ala) (middle of chain) -> Two linked disacharide tetrapeptide murein units (uncrosslinked, middle of chain) in the periplasm. Murein D,D-endopeptidase (murein4px4p) (periplasm), encoded by WP_081484158.1 or WP_081484185.1.
- Two linked disacharide tetrapeptide murein units (uncrosslinked, middle of chain) -> 2 N-Acetyl-D-glucosamine(anhydrous)N-Acetylmuramyl-tetrapeptide in the periplasm. Murein lytic transglycosylase (murein4p4p) (periplasm), encoded by WP_002683196.1 or WP_002684990.1 or WP_002685117.1 or WP_050978389.1 or WP_081484133.1.
- H2O + Two disacharide linked murein units, pentapeptide corsslinked tripeptide (A2pm->A2pm) (middle of chain) -> Two linked disacharide pentapeptide and tripeptide murein units (uncrosslinked, middle of chain) in the periplasm. Murein L,D-endopeptidase (murein5px3p) (periplasm), encoded by WP_002684328.1 or WP_002684901.1 or WP_002690317.1 or WP_002691973.1 or WP_040295760.1.
- Two linked disacharide tetrapeptide and tripeptide murein units (uncrosslinked, middle of chain) -> N-Acetyl-D-glucosamine(anhydrous)N-Acetylmuramyl-tripeptide + N-Acetyl-D-glucosamine(anhydrous)N-Acetylmuramyl-tetrapeptide in the periplasm. Murein lytic transglycosylase (murein4p3p) (periplasm), encoded by WP_002683196.1 or WP_002684990.1 or WP_002685117.1 or WP_050978389.1 or WP_081484133.1.
- N-Acetyl-D-glucosamine(anhydrous)N-Acetylmuramyl-tripeptide [periplasm] + H+ [periplasm] -> N-Acetyl-D-glucosamine(anhydrous)N-Acetylmuramyl-tripeptide [cytosol] + H+ [cytosol]. GlcNAc-anhMurNAc tripeptide transport in via proton symport (periplasm), no gene assigned.
- N-Acetyl-D-glucosamine(anhydrous)N-Acetylmuramyl-tripeptide + H2O -> L-alanine-D-glutamate-meso-2,6-diaminoheptanedioate + N-Acetyl-D-glucosamine(anhydrous)N-Acetylmuramic acid in the cytosol. N-Acetyl-D-glucosamine(anhydrous)N-Acetylmuramyl-tripeptide amidase, encoded by WP_002684389.1.
- L-alanine-D-glutamate-meso-2,6-diaminoheptanedioate + ATP + UDP-N-acetylmuramate -> ADP + H+ + Phosphate + UDP-N-acetylmuramoyl-L-alanyl-D-gamma-glutamyl-meso-2,6-diaminopimelate in the cytosol. UDP-N-acetylmuramate:L-alanyl-gamma-D-glutamyl-meso-diaminopimelate ligase, encoded by WP_002685314.1.
- N-Acetyl-D-glucosamine(anhydrous)N-Acetylmuramyl-tripeptide + H2O -> N-Acetyl-D-glucosamine + 1,6-anhydrous-N-Acetylmuramyl-tripeptide in the cytosol. N-Acetyl-D-glucosamine(anhydrous)N-Acetylmuramyl-tripeptide beta -1,4-N-acetylglucosaminidase, encoded by WP_002691388.1 or WP_002691394.1.
- 1,6-anhydrous-N-Acetylmuramyl-tripeptide + H2O -> L-alanine-D-glutamate-meso-2,6-diaminoheptanedioate + 1,6-anhydrous-N-Acetylmuramate in the cytosol. Anhydrous-N-Acetylmuramyl-tripeptide amidase, encoded by WP_002684389.1.
- Two linked disacharide tripeptide murein units (uncrosslinked, middle of chain) -> 2 N-Acetyl-D-glucosamine(anhydrous)N-Acetylmuramyl-tripeptide in the periplasm. Murein lytic transglycosylase (murein3p3p) (periplasm), encoded by WP_002683196.1 or WP_002684990.1 or WP_002685117.1 or WP_050978389.1 or WP_081484133.1.

Genes: WP_002684389.1, WP_002691388.1, WP_002691394.1, WP_002683356.1, WP_002691466.1, WP_081484158.1, WP_081484185.1, WP_002684328.1, WP_002684901.1, WP_002690317.1, WP_002691973.1, WP_040295760.1, WP_002683196.1, WP_002684990.1, WP_002685117.1, WP_050978389.1, WP_081484133.1, WP_002685314.1